Oxidative phosphorylation in Ascaris suum

Class: Energy metabolism. Proteins placed by automatic annotation (unreviewed entries).

Member: cytochrome-c oxidase (EC 7.1.1.9). Genes: cox1 (E1CPW1), F1LE92, F1LIJ3, F1LIL2, COI (Q2PBK5)
  4 Fe(II)-[cytochrome c] + O2 + 8 H(+)(in) = 4 Fe(III)-[cytochrome c] + 2 H2O + 4 H(+)(out) [RHEA:11436]
Other members. Genes: F1LCK2, F1LCK3, F1LF34
